Organism: Arboricoccus pini. Proteins placed by automatic annotation (unreviewed entries).

Sub-pathway: L-serine from 3-phospho-D-glycerate
Step 2 of 3: phosphoserine transaminase (EC 2.6.1.52). Genes: SAMN07250955_104126 (A0A212QY83)
  O-phospho-L-serine + 2-oxoglutarate = 3-phosphooxypyruvate + L-glutamate [RHEA:14329]
Step 3 of 3: phosphoserine phosphatase (EC 3.1.3.3). Genes: SAMN07250955_104153 (A0A212QYS0)
  O-phospho-L-serine + H2O = L-serine + phosphate [RHEA:21208]
  O-phospho-D-serine + H2O = D-serine + phosphate [RHEA:24873]

Pathway: L-serine biosynthesis (amino-acid biosynthesis) in Arboricoccus pini.
